Molybdopterin biosynthesis in Nocardioides iriomotensis

Class: Cofactor biosynthesis. Proteins placed by automatic annotation (unreviewed entries).

Member: molybdopterin molybdotransferase (EC 2.10.1.1). Genes: ETU37_05380 (A0A4Q5J5M4)
  adenylyl-molybdopterin + molybdate = Mo-molybdopterin + AMP + H(+) [RHEA:35047]
Member: GTP 3',8-cyclase (EC 4.1.99.22). Genes: moaA (ETU37_12770, A0A4Q5IZX4)
  GTP + AH2 + S-adenosyl-L-methionine = (8S)-3',8-cyclo-7,8-dihydroguanosine 5'-triphosphate + 5'-deoxyadenosine + L-methionine + A + H(+) [RHEA:49576]
Member: cyclic pyranopterin monophosphate synthase (EC 4.6.1.17). Genes: moaC (ETU37_05375, A0A4Q5J872)
  (8S)-3',8-cyclo-7,8-dihydroguanosine 5'-triphosphate = cyclic pyranopterin phosphate + diphosphate [RHEA:49580]
Other members. Genes: ETU37_05370 (A0A4Q5J5M8)
